Organism: Chelativorans AA-79, genome GCF_029457495.1 (Alphaproteobacteria); 4 of 4 orthologous groups of one pathway present.

- ProB, Glutamate 5-kinase (COG0263; EC 2.7.2.11): PVE73_RS02100 (WP_277365359.1, 390 aa)
  L-glutamate + ATP = L-glutamyl 5-phosphate + ADP
- ProA, Gamma-glutamyl phosphate reductase (COG0014; EC 1.2.1.41): PVE73_RS02095 (WP_277365358.1, 428 aa)
  L-glutamate 5-semialdehyde + phosphate + NADP(+) = L-glutamyl 5-phosphate + NADPH + H(+)
- ProC, Pyrroline-5-carboxylate reductase (COG0345; EC 1.5.1.2): PVE73_RS22655 (WP_277364416.1, 269 aa)
  (1) L-proline + NAD(+) = (S)-1-pyrroline-5-carboxylate + NADH + 2 H(+). (2) L-proline + NADP(+) = (S)-1-pyrroline-5-carboxylate + NADPH + 2 H(+)
- OCDMu, Ornithine cyclodeaminase (COG2423; EC 4.3.1.12): PVE73_RS00830 (WP_277365125.1, 318 aa), PVE73_RS06005 (WP_277366077.1, 329 aa), PVE73_RS06840 (WP_277366226.1, 359 aa)
  L-ornithine = L-proline + NH4(+)

Pathway or system: Proline biosynthesis.
